Teichoic acid biosynthesis - Chryseobacterium cucumeris
KEGG pathway ccuc00552
Organism: Chryseobacterium cucumeris (Prokaryotes > Bacteria > Bacteroidota > Chryseobacterium)
Genes are placed on KEGG's reference pathway by orthology. The organism may not use every step.
Only part of this genome's gene assignments is listed here.
Class: Metabolism > Glycan biosynthesis and metabolism

Reactions
- di-trans,poly-cis-Undecaprenyl diphosphate => di-trans,poly-cis-Undecaprenyl phosphate. di-trans,poly-cis-Undecaprenyl diphosphate + H2O <=> di-trans,poly-cis-Undecaprenyl phosphate + Orthophosphate (R05627, EC 3.6.1.27). Catalysed by undecaprenyl-diphosphatase: JNG87_11170.
